Organism: Oxynema acuminatum PCC 6304. Proteins placed by automatic annotation (unreviewed entries).

Member: glutathione gamma-glutamate hydrolase (EC 3.4.19.13); gamma-glutamyltransferase (EC 2.3.2.2). Genes: Oscil6304_5101 (K9TQB6)
  glutathione + H2O = L-cysteinylglycine + L-glutamate [RHEA:28807]
  an N-terminal (5-L-glutamyl)-[peptide] + an alpha-amino acid = 5-L-glutamyl amino acid + an N-terminal L-alpha-aminoacyl-[peptide] [RHEA:23904]
  an S-substituted glutathione + H2O = an S-substituted L-cysteinylglycine + L-glutamate [RHEA:59468]
Member: glutathione gamma-glutamate hydrolase (EC 3.4.19.13); gamma-glutamyltransferase (EC 2.3.2.2). Genes: Oscil6304_5702 (K9TQP0)
  glutathione + H2O = L-cysteinylglycine + L-glutamate [RHEA:28807]
  an S-substituted glutathione + H2O = an S-substituted L-cysteinylglycine + L-glutamate [RHEA:59468]
  an N-terminal (5-L-glutamyl)-[peptide] + an alpha-amino acid = 5-L-glutamyl amino acid + an N-terminal L-alpha-aminoacyl-[peptide] [RHEA:23904]

Pathway: glutathione metabolism (sulfur metabolism) in Oxynema acuminatum PCC 6304.
